Glycine biosynthesis in Amycolatopsis methanolica 239

Class: Amino-acid biosynthesis. Proteins placed by automatic annotation (unreviewed entries).

Sub-pathway: glycine from L-serine
Step 1 of 1: glycine hydroxymethyltransferase (EC 2.1.2.1). Genes: glyA (AMETH_4481, A0A076MUJ9), glyA (AMETH_6584, A0A076N5V4)
  (6R)-5,10-methylene-5,6,7,8-tetrahydrofolate + glycine + H2O = (6S)-5,6,7,8-tetrahydrofolate + L-serine [RHEA:15481]
